GDP-mannose biosynthesis

Organism: Elaeis guineensis
Source: OilpalmCyc enzyme list, placed on PMN pathways by enzyme name (computationally predicted pathway/genome database)

Reaction steps:
1. α-D-glucose 6-phosphate <=> β-D-fructofuranose 6-phosphate (EC 5.3.1.9; PGLUCISOM-RXN)
   enzyme: glucose-6-phosphate isomerase, encoded by p5.00_sc03526_p0001, p5.00_sc00049_p0154, p5.00_sc00114_p0015, p5.00_sc00014_p0049, p5.00_sc00029_p0018
2. β-D-fructofuranose 6-phosphate <=> D-mannopyranose 6-phosphate (EC 5.3.1.8; MANNPISOM-RXN)
   enzyme: mannose-6-phosphate isomerase, encoded by p5.00_sc00058_p0020, p5.00_sc00001_p0767
3. D-mannopyranose 6-phosphate => α-D-mannose 1-phosphate (EC 5.4.2.8; PHOSMANMUT-RXN)
   enzyme: phosphomannomutase, encoded by p5.00_sc00129_p0026, p5.00_sc00205_p0025, p5.00_sc00001_p0816, p5.00_sc00423_p0022
4. H+ + α-D-mannose 1-phosphate + GTP => GDP-α-D-mannose + diphosphate (EC 2.7.7.13; 2.7.7.13-RXN)
   enzyme: mannose-1-phosphate guanylyltransferase, encoded by p5.00_sc00112_p0029, p5.00_sc00174_p0026, p5.00_sc00084_p0115, p5.00_sc00312_p0003, p5.00_sc00099_p0007

Genes (16): p5.00_sc03526_p0001, p5.00_sc00049_p0154, p5.00_sc00114_p0015, p5.00_sc00014_p0049, p5.00_sc00029_p0018, p5.00_sc00058_p0020, p5.00_sc00001_p0767, p5.00_sc00129_p0026, p5.00_sc00205_p0025, p5.00_sc00001_p0816, p5.00_sc00423_p0022, p5.00_sc00112_p0029, p5.00_sc00174_p0026, p5.00_sc00084_p0115, p5.00_sc00312_p0003, p5.00_sc00099_p0007

Identifier: PWY-5659
Pathway class: GDP-sugar Biosynthesis
Linked pathways: GDP-α-D-mannose -> GDP-L-fucose biosynthesis I (from GDP-D-mannose)
Evidence in the reference record: experimental

Summary (from the reference record of this pathway):
General Information: Most of the carbon fixed by higher plants is used in the the synthesis of the cell wall. In addition, smaller amounts are also incorporated into a variety of glycosylated molecules, such as glycoproteins, proteoglycans and glycolipids. The enzymes involved in the synthesis of these molecules are known as glycosyltransferases, which utilize nucleoside 5'-diphospho-sugars (also known as or NTP-sugars, sugar nucleotides or nucleotide sugars) as donor substrates. Two of the major points of synthesis of NTP-sugars are the synthesis of UDP-D-glucose and GDP-α-D-mannose, from which most other NTP-sugars are derived. GDP-α-D-mannose is synthesized from α-D-mannose 1-phosphate and GTP by a GDP-mannose pyrophosphorylase. GDP-mannose is a precursor for a number of other GDP-sugars including GDP-L-fucose and GDP-β-L-galactose, the latter being involved in ascorbic acid (vitamin C) biosynthesis (see L-ascorbate biosynthesis I (L-galactose pathway)). Furthermore, GDP-mannose is important for the addition of mannose residues to cell wall molecules [PMID 11226227], as well as a precursor of GDP-fucose (see GDP-L-fucose biosynthesis I (from GDP-D-mannose)), which is used to add fucose residues [PMID 10373113, 11226227].
